# Protein biosynthesis > aminoacyl-tRNA synthetase activities > asparagine-tRNA ligase

Organism: Arabidopsis thaliana
Source: MapMan bin assignment (PLAZA 5.0)

Genes assigned to this bin (5):
- AT5G38750 (asparaginyl-tRNA synthetase family)
- NS1 (Class II aminoacyl-tRNA and biotin synthetases superfamily protein)
- NS2 (asparaginyl-tRNA synthetase 2)
- SYNC1 (Class II aminoacyl-tRNA and biotin synthetases superfamily protein)
- SYNC3 (Class II aminoacyl-tRNA and biotin synthetases superfamily protein)

Identifier: 17.2.3
Parent bin: Protein biosynthesis > aminoacyl-tRNA synthetase activities
